Selenocompound metabolism - Corynebacterium uterequi
KEGG pathway cut00450
Organism: Corynebacterium uterequi (Prokaryotes > Bacteria > Actinomycetota > Corynebacterium)
Projected from a reference pathway through KEGG orthologs, so not all of it need apply to this organism.
Class: Metabolism > Metabolism of other amino acids

## Reactions
* L-Selenocysteine => L-Alanine + Hydrogen selenide. L-Selenocysteine + Reduced acceptor <=> Hydrogen selenide + L-Alanine + Acceptor (R03599, EC 4.4.1.16). Catalysed by cysteine desulfurase / selenocysteine lyase: csd (CUTER_05745).
* Hydrogen selenide => Selenophosphoric acid. ATP + Hydrogen selenide + H2O <=> AMP + Selenophosphoric acid + Orthophosphate (R03595, EC 2.7.9.3). Catalysed by selenide, water dikinase: selD (CUTER_02810).
* L-Seryl-tRNA(Sec) + Selenophosphoric acid => L-Selenocysteinyl-tRNA(Sec). L-Seryl-tRNA(Sec) + Selenophosphoric acid <=> L-Selenocysteinyl-tRNA(Sec) + Orthophosphate (R08219, EC 2.9.1.1). Catalysed by L-seryl-tRNA(Ser) seleniumtransferase: selA (CUTER_02820).
* Selenate => Adenylyl selenate. ATP + Selenate <=> Diphosphate + Adenylyl selenate (R04929, EC 2.7.7.4). Catalysed by sulfate adenylyltransferase subunit 1: CUTER_10010; sulfate adenylyltransferase subunit 2: mmcV (CUTER_10015).
* L-Selenocysteine => L-Selenocystathionine. O-Phosphorylhomoserine + L-Selenocysteine <=> L-Selenocystathionine + Orthophosphate (R04944, EC 2.5.1.48). Catalysed by cystathionine gamma-synthase: metB (CUTER_08490).
* L-Selenocystathionine => Selenohomocysteine. L-Selenocystathionine + H2O <=> Selenohomocysteine + Ammonia + Pyruvate (R04941, EC 4.4.1.13). Catalysed by cysteine-S-conjugate beta-lyase: aecD (CUTER_08065).
* Selenohomocysteine => L-Selenomethionine. Selenohomocysteine + 5-Methyltetrahydropteroyltri-L-glutamate <=> L-Selenomethionine + Tetrahydropteroyltri-L-glutamate (R09365, EC 2.1.1.14). Catalysed by 5-methyltetrahydropteroyltriglutamate--homocysteine methyltransferase: metE (CUTER_00165), CUTER_07230.
* L-Selenomethionine => Selenomethionyl-tRNA(Met). ATP + L-Selenomethionine + tRNA(Met) <=> AMP + Diphosphate + Selenomethionyl-tRNA(Met) (R04773, EC 6.1.1.10). Catalysed by methionyl-tRNA synthetase: metG (CUTER_03530).
* L-Selenocysteine => L-Selenocystathionine. O-Succinyl-L-homoserine + L-Selenocysteine <=> L-Selenocystathionine + Succinate (R04946, EC 2.5.1.48). Catalysed by cystathionine gamma-synthase: metB.
* Selenite => Hydrogen selenide. Hydrogen selenide + 3 NADP+ + 3 H2O <=> Selenite + 3 NADPH + 5 H+ (R03596, EC 1.8.1.9). Catalysed by thioredoxin reductase (NADPH): trxB (CUTER_11120).
* Methylselenic acid => Methaneselenol. 2 NADPH + 2 H+ + Methylselenic acid <=> 2 NADP+ + 2 H2O + Methaneselenol (R09372, EC 1.8.1.9). Catalysed by thioredoxin reductase (NADPH): trxB.
